Organism: Calamus simplicifolius
Source: MapMan bin assignment (PLAZA 5.0)

Phospholipid flippase complex (31):
CALSI_Maker00037058, CALSI_Maker00042332, CALSI_Maker00020008, CALSI_Maker00041090, CALSI_Maker00036668, CALSI_Maker00010217, CALSI_Maker00032633, CALSI_Maker00004889, CALSI_Maker00005416, CALSI_Maker00035159, CALSI_Maker00042300, CALSI_Maker00011168, CALSI_Maker00043054, CALSI_Maker00036518, CALSI_Maker00029058, CALSI_Maker00039654, CALSI_Maker00012419, CALSI_Maker00016725, CALSI_Maker00032706, CALSI_Maker00014435, CALSI_Maker00023319, CALSI_Maker00022530, CALSI_Maker00001101, CALSI_Maker00026510, CALSI_Maker00039989,
CALSI_Maker00014539, CALSI_Maker00000507, CALSI_Maker00016556, CALSI_Maker00022749, CALSI_Maker00011265, CALSI_Maker00015968

MapMan bin: Solute transport > primary active transport > P-type ATPase superfamily > P4 family
Identifier: 24.1.2.4
Parent bin: Solute transport > primary active transport > P-type ATPase superfamily
Child terms with annotated genes: Solute transport > primary active transport > P-type ATPase superfamily > P4 family > phospholipid flippase complex (31)
